MapMan bin: Chromatin organisation > nucleosome remodeling > SWI/SNF chromatin remodeling complexes > BAF-type modules > component BCL7B
Species: Trifolium pratense
Database: MapMan bin assignment (PLAZA 5.0)
Identifier: 12.4.1.2.3
Parent bin: Chromatin organisation > nucleosome remodeling > SWI/SNF chromatin remodeling complexes > BAF-type modules

Genes assigned to this bin (2):
- TPR.G32254
- TPR.G13112
